ANXA13
Organism: Homo sapiens

Predicted complexes listed under this subunit:
1. ARMS2, ANXA13 [hu.MAP3]
2. ARMS2, ANXA13, BCL2L12 [hu.MAP3]
3. ARMS2, ANXA13, APBB1IP [hu.MAP3]
4. ANXA13, APBB1IP, PLEKHH1 [hu.MAP2]
5. S100A6, ANXA13, BCL2L12, KLK4 [hu.MAP3]